Pyruvate fermentation to lactate in Acromyrmex echinatior

Class: Fermentation. Proteins placed by automatic annotation (unreviewed entries).

Sub-pathway: (S)-lactate from pyruvate
Step 1 of 1: L-lactate dehydrogenase (EC 1.1.1.27). Genes: G5I_13466 (F4X534), G5I_13467 (F4X535)
  (S)-lactate + NAD(+) = pyruvate + NADH + H(+) [RHEA:23444]
